Flp/Tad pili in Candidatus Bipolaricaulis sibiricus

Genome GCA_004102645.1 (Other_Bacteria); 1 of 12 orthologous groups present.

- TadD, Flp/Tad pilus assembly pilotin TadD, contains TPR repeats (COG5010): BIP78_0254 (QAA76022.1, 644 aa)
Not found in this genome: CpaA (COG4960), CpaB (COG3745), CpaC (COG4964), CpaE (COG4963), CpaF (COG4962), Flp (COG3847), RcpB (COG6008), TadB (COG4965), TadC (COG2064), TadE (COG4961), TadF (COG6007)
